Glycerophospholipid metabolism in Thermotoga maritima MSB8
Subsystem of EMBL GEMs Thermotoga maritima MSB8, a genome-scale metabolic model of Thermotoga maritima MSB8. It holds 71 reactions and 11 genes.
The model file names no subsystems; reactions are grouped by the subsystem or pathway that their identifiers have in BiGG, VMH, KEGG or MetaCyc, so a group may be only a fragment of its pathway.

reaction | equation | compartment | EC | gene rule | PMID
ACPPAT120: Acyl-(acyl carrier protein):phosphate acyltransferase (C12:0) | Dodecanoyl-ACP (n-C12:0ACP) + H+ + Phosphate -> Acyl carrier protein + Dodecanoly-phosphate (n-C12:0) | cytosol | - | NP_227964.1 | -
APH120: Acylphosphatase (C12:0) | Dodecanoly-phosphate (n-C12:0) + H2O -> Dodecanoate (n-C12:0) + 2 H+ + Phosphate | cytosol | - | - | -
2AGPEAT120: 2-acyl-glycerophospho-ethanolamine acyltransferase (n-C12:0) | 2-Acyl-sn-glycero-3-phosphoethanolamine (n-C12:0) + ATP + Dodecanoate (n-C12:0) -> AMP + Phosphatidylethanolamine (didodecanoyl, n-C12:0) + Diphosphate | cytosol | - | - | -
2AGPGAT120: 2-acyl-glycerophospho-glycerol acyltransferase (n-C12:0) | 2-Acyl-sn-glycero-3-phosphoglycerol (n-C12:0) + ATP + Dodecanoate (n-C12:0) -> AMP + Phosphatidylglycerol (didodecanoyl, n-C12:0) + Diphosphate | cytosol | - | - | -
ACPPAT140: Acyl-(acyl carrier protein):phosphate acyltransferase (C14:0) | H+ + Myristoyl-ACP (n-C14:0ACP) + Phosphate -> Acyl carrier protein + Tetradecanoyl-phosphate (n-C14:0) | cytosol | - | NP_227964.1 | -
APH140: Acylphosphatase (C14:0) | H2O + Tetradecanoyl-phosphate (n-C14:0) -> 2 H+ + Phosphate + Tetradecanoate (n-C14:0) | cytosol | - | - | -
2AGPEAT140: 2-acyl-glycerophospho-ethanolamine acyltransferase (n-C14:0) | 2-Acyl-sn-glycero-3-phosphoethanolamine (n-C14:0) + ATP + Tetradecanoate (n-C14:0) -> AMP + Phosphatidylethanolamine (ditetradecanoyl, n-C14:0) + Diphosphate | cytosol | - | - | -
2AGPGAT140: 2-acyl-glycerophospho-glycerol acyltransferase (n-C14:0) | 2-Acyl-sn-glycero-3-phosphoglycerol (n-C14:0) + ATP + Tetradecanoate (n-C14:0) -> AMP + Phosphatidylglycerol (ditetradecanoyl, n-C14:0) + Diphosphate | cytosol | - | - | -
ACPPAT141: Acyl-(acyl carrier protein):phosphate acyltransferase (C14:1) | H+ + Phosphate + Cis-tetradec-7-enoyl-[acyl-carrier protein] (n-C14:1) -> Acyl carrier protein + Tetradecanoyl-phosphate (n-C14:1) | cytosol | - | NP_227964.1 | -
APH141: Acylphosphatase (C14:1) | H2O + Tetradecanoyl-phosphate (n-C14:1) -> 2 H+ + Phosphate + Tetradecenoate (n-C14:1) | cytosol | - | - | -
2AGPGAT141: 2-acyl-glycerophospho-glycerol acyltransferase (n-C14:1) | 2-Acyl-sn-glycero-3-phosphoglycerol (n-C14:1) + ATP + Tetradecenoate (n-C14:1) -> AMP + Phosphatidylglycerol (ditetradec-7-enoyl, n-C14:1) + Diphosphate | cytosol | - | - | -
ACPPAT160: Acyl-(acyl carrier protein):phosphate acyltransferase (C16:0) | H+ + Palmitoyl-ACP (n-C16:0ACP) + Phosphate -> Acyl carrier protein + Hexadecanoyl-phosphate (n-C16:0) | cytosol | - | NP_227964.1 | -
APG3PAT160: Acyl-phosphate:glycerol-3-phosphate acyltransferase (C16:0) | Glycerol 3-phosphate + Hexadecanoyl-phosphate (n-C16:0) -> 1-hexadecanoyl-sn-glycerol 3-phosphate + H+ + Phosphate | cytosol | - | NP_229246.1 | -
AGPAT160: 1-hexadecanoyl-sn-glycerol 3-phosphate O-acyltransferase (n-C16:0) | 1-hexadecanoyl-sn-glycerol 3-phosphate + Palmitoyl-ACP (n-C16:0ACP) -> Acyl carrier protein + 1,2-dihexadecanoyl-sn-glycerol 3-phosphate | cytosol | 2.3.1.51 | NP_229493.1 | -
DASYN160: CDP-diacylglycerol synthetase (n-C16:0) | CTP + H+ + 1,2-dihexadecanoyl-sn-glycerol 3-phosphate -> CDP-1,2-dihexadecanoylglycerol + Diphosphate | cytosol | 2.7.7.41 | NP_229198.1 or NP_229395.1 | -
PGSA160: Phosphatidylglycerol synthase (n-C16:0) | CDP-1,2-dihexadecanoylglycerol + Glycerol 3-phosphate -> CMP + H+ + Phosphatidylglycerophosphate (dihexadecanoyl, n-C16:0) | cytosol | 2.7.8.5 | NP_229657.1 | -
PGPP160: Phosphatidylglycerol phosphate phosphatase (n-C16:0) | H2O + Phosphatidylglycerophosphate (dihexadecanoyl, n-C16:0) -> Phosphatidylglycerol (dihexadecanoyl, n-C16:0) + Phosphate | cytosol | 3.1.3.27 | - | -
PSSA160: Phosphatidylserine syntase (n-C16:0) | CDP-1,2-dihexadecanoylglycerol + L-Serine -> CMP + H+ + Phosphatidylserine (dihexadecanoyl, n-C16:0) | cytosol | 2.7.8.8 | - | -
PSD160: Phosphatidylserine decarboxylase (n-C16:0) | H+ + Phosphatidylserine (dihexadecanoyl, n-C16:0) -> CO2 + Phosphatidylethanolamine (dihexadecanoyl, n-C16:0) | cytosol | 4.1.1.65 | - | -
ACPPAT161: Acyl-(acyl carrier protein):phosphate acyltransferase (C16:1) | H+ + Cis-hexadec-9-enoyl-[acyl-carrier protein] (n-C16:1) + Phosphate -> Acyl carrier protein + Hexadecanoyl-phosphate (n-C16:1) | cytosol | - | NP_227964.1 | -
APH161: Acylphosphatase (C16:1) | H2O + Hexadecanoyl-phosphate (n-C16:1) -> 2 H+ + Hexadecenoate (n-C16:1) + Phosphate | cytosol | - | - | -
2AGPGAT161: 2-acyl-glycerophospho-glycerol acyltransferase (n-C16:1) | 2-Acyl-sn-glycero-3-phosphoglycerol (n-C16:1) + ATP + Hexadecenoate (n-C16:1) -> AMP + Phosphatidylglycerol (dihexadec-9-enoyl, n-C16:1) + Diphosphate | cytosol | - | - | -
ACPPAT180: Acyl-(acyl carrier protein):phosphate acyltransferase (C18:0) | H+ + Octadecanoyl-ACP (n-C18:0ACP) + Phosphate -> Acyl carrier protein + Octadecanoyl-phosphate (n-C18:0) | cytosol | - | NP_227964.1 | -
APH180: Acylphosphatase (C18:0) | H2O + Octadecanoyl-phosphate (n-C18:0) -> 2 H+ + Octadecanoate (n-C18:0) + Phosphate | cytosol | - | - | -
2AGPEAT180: 2-acyl-glycerophospho-ethanolamine acyltransferase (n-C18:0) | 2-Acyl-sn-glycero-3-phosphoethanolamine (n-C18:0) + ATP + Octadecanoate (n-C18:0) -> AMP + Phosphatidylethanolamine (dioctadecanoyl, n-C18:0) + Diphosphate | cytosol | 2.3.1.40 | - | -
2AGPGAT180: 2-acyl-glycerophospho-glycerol acyltransferase (n-C18:0) | 2-Acyl-sn-glycero-3-phosphoglycerol (n-C18:0) + ATP + Octadecanoate (n-C18:0) -> AMP + Phosphatidylglycerol (dioctadecanoyl, n-C18:0) + Diphosphate | cytosol | - | - | -
ACPPAT181: Acyl-(acyl carrier protein):phosphate acyltransferase (C18:1) | H+ + Cis-octadec-11-enoyl-[acyl-carrier protein] (n-C18:1) + Phosphate -> Acyl carrier protein + Octadecanoyl-phosphate (n-C18:1) | cytosol | - | NP_227964.1 | -
APH181: Acylphosphatase (C18:1) | H2O + Octadecanoyl-phosphate (n-C18:1) -> 2 H+ + Octadecenoate (n-C18:1) + Phosphate | cytosol | - | - | -
2AGPEAT181: 2-acyl-glycerophospho-ethanolamine acyltransferase (n-C18:1) | 2-Acyl-sn-glycero-3-phosphoethanolamine (n-C18:1) + ATP + Octadecenoate (n-C18:1) -> AMP + Phosphatidylethanolamine (dioctadec-11-enoyl, n-C18:1) + Diphosphate | cytosol | - | - | -
2AGPGAT181: 2-acyl-glycerophospho-glycerol acyltransferase (n-C18:1) | 2-Acyl-sn-glycero-3-phosphoglycerol (n-C18:1) + ATP + Octadecenoate (n-C18:1) -> AMP + Phosphatidylglycerol (dioctadec-11-enoyl, n-C18:1) + Diphosphate | cytosol | - | - | -
DAGK120: Diacylglycerol kinase (n-C12:0) | 1,2-Diacyl-sn-glycerol (didodecanoyl, n-C12:0) + ATP -> ADP + H+ + 1,2-didodecanoyl-sn-glycerol 3-phosphate | cytosol | - | NP_228217.1 | -
DASYN120: CDP-diacylglycerol synthetase (n-C12:0) | CTP + H+ + 1,2-didodecanoyl-sn-glycerol 3-phosphate -> CDP-1,2-didodecanoylglycerol + Diphosphate | cytosol | 2.7.7.41 | NP_229395.1 | -
CDAPPA120: CDP-Diacylglycerol pyrophostatase (n-C12:0) | CDP-1,2-didodecanoylglycerol + H2O -> CMP + 2 H+ + 1,2-didodecanoyl-sn-glycerol 3-phosphate | cytosol | 3.6.1.26 | - | -
DAGK140: Diacylglycerol kinase (n-C14:0) | 1,2-Diacyl-sn-glycerol (ditetradecanoyl, n-C14:0) + ATP -> ADP + H+ + 1,2-ditetradecanoyl-sn-glycerol 3-phosphate | cytosol | - | NP_228217.1 | -
DASYN140: CDP-diacylglycerol synthetase (n-C14:0) | CTP + H+ + 1,2-ditetradecanoyl-sn-glycerol 3-phosphate -> CDP-1,2-ditetradecanoylglycerol + Diphosphate | cytosol | 2.7.7.41 | NP_229395.1 | -
CDAPPA140: CDP-Diacylglycerol pyrophostatase (n-C14:0) | CDP-1,2-ditetradecanoylglycerol + H2O -> CMP + 2 H+ + 1,2-ditetradecanoyl-sn-glycerol 3-phosphate | cytosol | 3.6.1.26 | - | -
DAGK141: Diacylglycerol kinase (n-C14:1) | 1,2-Diacyl-sn-glycerol (ditetradec-7-enoyl, n-C14:1) + ATP -> ADP + H+ + 1,2-ditetradec-7-enoyl-sn-glycerol 3-phosphate | cytosol | - | NP_228217.1 | -
DAGK160: Diacylglycerol kinase (n-C16:0) | 1,2-Diacyl-sn-glycerol (dihexadecanoyl, n-C16:0) + ATP -> ADP + H+ + 1,2-dihexadecanoyl-sn-glycerol 3-phosphate | cytosol | 2.7.1.107 | NP_228217.1 | -
DAGK161: Diacylglycerol kinase (n-C16:1) | 1,2-Diacyl-sn-glycerol (dihexadec-9-enoyl, n-C16:1) + ATP -> ADP + H+ + 1,2-dihexadec-9-enoyl-sn-glycerol 3-phosphate | cytosol | - | NP_228217.1 | -
DASYN161: CDP-diacylglycerol synthetase (n-C16:1) | CTP + H+ + 1,2-dihexadec-9-enoyl-sn-glycerol 3-phosphate -> CDP-1,2-dihexadec-9-enoylglycerol + Diphosphate | cytosol | 2.7.7.41 | NP_229395.1 | -
CDAPPA161: CDP-Diacylglycerol pyrophostatase (n-C16:1) | CDP-1,2-dihexadec-9-enoylglycerol + H2O -> CMP + 2 H+ + 1,2-dihexadec-9-enoyl-sn-glycerol 3-phosphate | cytosol | 3.6.1.26 | - | -
DAGK180: Diacylglycerol kinase (n-C18:0) | 1,2-Diacyl-sn-glycerol (dioctadecanoyl, n-C18:0) + ATP -> ADP + H+ + 1,2-dioctadecanoyl-sn-glycerol 3-phosphate | cytosol | - | NP_228217.1 | -
DASYN180: CDP-diacylglycerol synthetase (n-C18:0) | CTP + H+ + 1,2-dioctadecanoyl-sn-glycerol 3-phosphate -> CDP-1,2-dioctadecanoylglycerol + Diphosphate | cytosol | 2.7.7.41 | NP_229395.1 | -
CDAPPA180: CDP-Diacylglycerol pyrophostatase (n-C18:0) | CDP-1,2-dioctadecanoylglycerol + H2O -> CMP + 2 H+ + 1,2-dioctadecanoyl-sn-glycerol 3-phosphate | cytosol | 3.6.1.26 | - | -
DAGK181: Diacylglycerol kinase (n-C18:1) | 1,2-Diacyl-sn-glycerol (dioctadec-11-enoyl, n-C18:1) + ATP -> ADP + H+ + 1,2-dioctadec-11-enoyl-sn-glycerol 3-phosphate | cytosol | - | NP_228217.1 | -
DASYN181: CDP-diacylglycerol synthetase (n-C18:1) | CTP + H+ + 1,2-dioctadec-11-enoyl-sn-glycerol 3-phosphate -> CDP-1,2-dioctadec-11-enoylglycerol + Diphosphate | cytosol | 2.7.7.41 | NP_229395.1 | -
CDAPPA181: CDP-Diacylglycerol pyrophostatase (n-C18:1) | CDP-1,2-dioctadec-11-enoylglycerol + H2O -> CMP + 2 H+ + 1,2-dioctadec-11-enoyl-sn-glycerol 3-phosphate | cytosol | 3.6.1.26 | - | -
LPLIPAL2E160: Lysophospholipase L2 (2-acylglycerophosphoethanolamine, n-C16:0) | 2-Acyl-sn-glycero-3-phosphoethanolamine (n-C16:0) + H2O -> Sn-Glycero-3-phosphoethanolamine + H+ + Hexadecanoate (n-C16:0) | cytosol | 3.1.1.5 | NP_229151.1 | -
GPDDA2: Glycerophosphodiester phosphodiesterase (Glycerophosphoethanolamine) | Sn-Glycero-3-phosphoethanolamine + H2O -> Ethanolamine + Glycerol 3-phosphate + H+ | cytosol | 3.1.4.46 | NP_229421.1 | -
G3PAT160: Glycerol-3-phosphate acyltransferase (C16:0) | Glycerol 3-phosphate + Palmitoyl-ACP (n-C16:0ACP) -> 1-hexadecanoyl-sn-glycerol 3-phosphate + Acyl carrier protein | cytosol | 2.3.1.15 | NP_227964.1 or NP_229246.1 | -
G3PD1: Glycerol-3-phosphate dehydrogenase (NAD) | Glycerol 3-phosphate + Nicotinamide adenine dinucleotide <-> Dihydroxyacetone phosphate + H+ + Nicotinamide adenine dinucleotide - reduced | cytosol | 1.1.1.94 | NP_228189.2 or NP_229232.1 | -
PAPA120pp: Phosphatidate phosphatase (periplasmic, n-C12:0) | H2O + 1,2-didodecanoyl-sn-glycerol 3-phosphate -> 1,2-Diacyl-sn-glycerol (didodecanoyl, n-C12:0) + Phosphate | periplasm | - | - | -
PAPA140pp: Phosphatidate phosphatase (periplasmic, n-C14:0) | H2O + 1,2-ditetradecanoyl-sn-glycerol 3-phosphate -> 1,2-Diacyl-sn-glycerol (ditetradecanoyl, n-C14:0) + Phosphate | periplasm | - | - | -
PAPA141pp: Phosphatidate phosphatase (periplasmic, n-C14:1) | H2O + 1,2-ditetradec-7-enoyl-sn-glycerol 3-phosphate -> 1,2-Diacyl-sn-glycerol (ditetradec-7-enoyl, n-C14:1) + Phosphate | periplasm | - | - | -
PAPA160pp: Phosphatidate phosphatase (periplasmic, n-C16:0) | H2O + 1,2-dihexadecanoyl-sn-glycerol 3-phosphate -> 1,2-Diacyl-sn-glycerol (dihexadecanoyl, n-C16:0) + Phosphate | periplasm | 3.1.3.4 | - | -
PAPA161pp: Phosphatidate phosphatase (periplasmic, n-C16:1) | H2O + 1,2-dihexadec-9-enoyl-sn-glycerol 3-phosphate -> 1,2-Diacyl-sn-glycerol (dihexadec-9-enoyl, n-C16:1) + Phosphate | periplasm | - | - | -
PAPA180pp: Phosphatidate phosphatase (periplasmic, n-C18:0) | H2O + 1,2-dioctadecanoyl-sn-glycerol 3-phosphate -> 1,2-Diacyl-sn-glycerol (dioctadecanoyl, n-C18:0) + Phosphate | periplasm | - | - | -
PAPA181pp: Phosphatidate phosphatase (periplasmic, n-C18:1) | H2O + 1,2-dioctadec-11-enoyl-sn-glycerol 3-phosphate -> 1,2-Diacyl-sn-glycerol (dioctadec-11-enoyl, n-C18:1) + Phosphate | periplasm | - | - | -
PLIPA1E120pp: Phospholipase A1 (phosphatidylethanolamine, n-C12:0) (periplasm) | H2O + Phosphatidylethanolamine (didodecanoyl, n-C12:0) -> 2-Acyl-sn-glycero-3-phosphoethanolamine (n-C12:0) + Dodecanoate (n-C12:0) + H+ | periplasm | - | - | -
PLIPA1E140pp: Phospholipase A1 (phosphatidylethanolamine, n-C14:0) (periplasm) | H2O + Phosphatidylethanolamine (ditetradecanoyl, n-C14:0) -> 2-Acyl-sn-glycero-3-phosphoethanolamine (n-C14:0) + H+ + Tetradecanoate (n-C14:0) | periplasm | - | - | -
PLIPA1E160pp: Phospholipase A1 (phosphatidylethanolamine, n-C16:0) (periplasm) | H2O + Phosphatidylethanolamine (dihexadecanoyl, n-C16:0) -> 2-Acyl-sn-glycero-3-phosphoethanolamine (n-C16:0) + H+ + Hexadecanoate (n-C16:0) | periplasm | 3.1.1.32 | - | -
PLIPA1E180pp: Phospholipase A1 (phosphatidylethanolamine, n-C18:0) (periplasm) | H2O + Phosphatidylethanolamine (dioctadecanoyl, n-C18:0) -> 2-Acyl-sn-glycero-3-phosphoethanolamine (n-C18:0) + H+ + Octadecanoate (n-C18:0) | periplasm | 3.1.1.32 | - | -
PLIPA1E181pp: Phospholipase A1 (phosphatidylethanolamine, n-C18:1) (periplasm) | H2O + Phosphatidylethanolamine (dioctadec-11-enoyl, n-C18:1) -> 2-Acyl-sn-glycero-3-phosphoethanolamine (n-C18:1) + H+ + Octadecenoate (n-C18:1) | periplasm | - | - | -
PLIPA1G120pp: Phospholipase A1 (phosphatidylglycerol, n-C12:0) (periplasm) | H2O + Phosphatidylglycerol (didodecanoyl, n-C12:0) -> 2-Acyl-sn-glycero-3-phosphoglycerol (n-C12:0) + Dodecanoate (n-C12:0) + H+ | periplasm | - | - | -
PLIPA1G140pp: Phospholipase A1 (phosphatidylglycerol, n-C14:0) (periplasm) | H2O + Phosphatidylglycerol (ditetradecanoyl, n-C14:0) -> 2-Acyl-sn-glycero-3-phosphoglycerol (n-C14:0) + H+ + Tetradecanoate (n-C14:0) | periplasm | - | - | -
PLIPA1G141pp: Phospholipase A1 (phosphatidylglycerol, n-C14:1) (periplasm) | H2O + Phosphatidylglycerol (ditetradec-7-enoyl, n-C14:1) -> 2-Acyl-sn-glycero-3-phosphoglycerol (n-C14:1) + H+ + Tetradecenoate (n-C14:1) | periplasm | - | - | -
PLIPA1G161pp: Phospholipase A1 (phosphatidylglycerol, n-C16:1) (periplasm) | H2O + Phosphatidylglycerol (dihexadec-9-enoyl, n-C16:1) -> 2-Acyl-sn-glycero-3-phosphoglycerol (n-C16:1) + H+ + Hexadecenoate (n-C16:1) | periplasm | - | - | -
PLIPA1G180pp: Phospholipase A1 (phosphatidylglycerol, n-C18:0) (periplasm) | H2O + Phosphatidylglycerol (dioctadecanoyl, n-C18:0) -> 2-Acyl-sn-glycero-3-phosphoglycerol (n-C18:0) + H+ + Octadecanoate (n-C18:0) | periplasm | - | - | -
PLIPA1G181pp: Phospholipase A1 (phosphatidylglycerol, n-C18:1) (periplasm) | H2O + Phosphatidylglycerol (dioctadec-11-enoyl, n-C18:1) -> 2-Acyl-sn-glycero-3-phosphoglycerol (n-C18:1) + H+ + Octadecenoate (n-C18:1) | periplasm | - | - | -
PLIPA2G160pp: Phospholipase A2 (phosphatidylglycerol, n-C16:0) (periplasm) | H2O + Phosphatidylglycerol (dihexadecanoyl, n-C16:0) -> 1-Acyl-sn-glycero-3-phosphoglycerol (n-C16:0) + H+ + Hexadecanoate (n-C16:0) | periplasm | - | - | -
LPLIPAL1G160pp: Lysophospholipase L1 (2-acylglycerophosphoglycerol, n-C16:0) (periplasm) | 1-Acyl-sn-glycero-3-phosphoglycerol (n-C16:0) + H2O -> Glycerophosphoglycerol + H+ + Hexadecanoate (n-C16:0) | periplasm | - | - | -

Genes: NP_227964.1, NP_229493.1, NP_229246.1, NP_228217.1, NP_229395.1, NP_229198.1, NP_228189.2, NP_229232.1, NP_229421.1, NP_229151.1, NP_229657.1